Pathway: Lysine degradation - Aristolochia californica
KEGG pathway acak00310
Organism: Aristolochia californica (Eukaryotes > Plants > other Core angiosperms > Birthwort family)
Genes are placed on KEGG's reference pathway by orthology. The organism may not use every step.
Only part of this genome's gene assignments is listed here.
Class: Metabolism > Amino acid metabolism

## Reactions
- Crotonoyl-CoA => (S)-3-Hydroxybutanoyl-CoA. (S)-3-Hydroxybutanoyl-CoA <=> Crotonoyl-CoA + H2O (R03026, EC 4.2.1.17). Catalysed by enoyl-CoA hydratase: 137957095.
- Acetoacetyl-CoA => Acetyl-CoA. 2 Acetyl-CoA <=> CoA + Acetoacetyl-CoA (R00238, EC 2.3.1.9). Catalysed by acetyl-CoA C-acetyltransferase: 137937140.
- L-Lysine => N6-(L-1,3-Dicarboxypropyl)-L-lysine. N6-(L-1,3-Dicarboxypropyl)-L-lysine + NADP+ + H2O <=> L-Lysine + 2-Oxoglutarate + NADPH + H+ (R00716, EC 1.5.1.8). Catalysed by alpha-aminoadipic semialdehyde synthase: 137956690.
- N6-(L-1,3-Dicarboxypropyl)-L-lysine <=> L-2-Aminoadipate 6-semialdehyde. N6-(L-1,3-Dicarboxypropyl)-L-lysine + NAD+ + H2O <=> L-Glutamate + L-2-Aminoadipate 6-semialdehyde + NADH + H+ (R02313, EC 1.5.1.9). Catalysed by alpha-aminoadipic semialdehyde synthase: 137956690.
- L-2-Aminoadipate 6-semialdehyde => L-2-Aminoadipate. L-2-Aminoadipate 6-semialdehyde + NAD+ + H2O <=> L-2-Aminoadipate + NADH + H+ (R03102, EC 1.2.1.31). Catalysed by aldehyde dehydrogenase family 7 member A1: 137960103.
- L-2-Aminoadipate 6-semialdehyde => L-2-Aminoadipate. L-2-Aminoadipate 6-semialdehyde + NADP+ + H2O <=> L-2-Aminoadipate + NADPH + H+ (R03103, EC 1.2.1.31). Catalysed by aldehyde dehydrogenase family 7 member A1: 137960103.
- Enzyme N6-(dihydrolipoyl)lysine => Enzyme N6-(lipoyl)lysine. Enzyme N6-(dihydrolipoyl)lysine + NAD+ <=> Enzyme N6-(lipoyl)lysine + NADH + H+ (R07618, EC 1.8.1.4). Catalysed by dihydrolipoyl dehydrogenase: 137958801.
- L-Pipecolate => (S)-2,3,4,5-Tetrahydropyridine-2-carboxylate. L-Pipecolate + Oxygen <=> (S)-2,3,4,5-Tetrahydropyridine-2-carboxylate + Hydrogen peroxide (R02204, EC 1.5.3.7). Catalysed by sarcosine oxidase / L-pipecolate oxidase: 137940174.
- Protein lysine => Protein N6-methyl-L-lysine. Protein lysine + S-Adenosyl-L-methionine <=> Protein N6-methyl-L-lysine + S-Adenosyl-L-homocysteine (R03875, EC 2.1.1.354, 2.1.1.357, 2.1.1.60). Catalysed by [histone H3]-lysine4/36 N-trimethyltransferase SMYD: 137940935; [histone H3]-lysine36 N-dimethyltransferase SETMAR: 137933897; calmodulin-lysine N-methyltransferase: 137944921; [histone H3]-lysine4 N-trimethyltransferase ATXR3: 137966703.
- Protein N6-methyl-L-lysine => Protein N6,N6-dimethyl-L-lysine. S-Adenosyl-L-methionine + Protein N6-methyl-L-lysine <=> S-Adenosyl-L-homocysteine + Protein N6,N6-dimethyl-L-lysine (R04866, EC 2.1.1.354, 2.1.1.357, 2.1.1.60). Catalysed by [histone H3]-lysine4/36 N-trimethyltransferase SMYD: 137940935; [histone H3]-lysine36 N-dimethyltransferase SETMAR: 137933897; calmodulin-lysine N-methyltransferase: 137944921; [histone H3]-lysine4 N-trimethyltransferase ATXR3: 137966703.
- Protein N6,N6-dimethyl-L-lysine => Protein N6,N6,N6-trimethyl-L-lysine. S-Adenosyl-L-methionine + Protein N6,N6-dimethyl-L-lysine <=> S-Adenosyl-L-homocysteine + Protein N6,N6,N6-trimethyl-L-lysine (R04867, EC 2.1.1.354, 2.1.1.60). Catalysed by [histone H3]-lysine4/36 N-trimethyltransferase SMYD: 137940935; calmodulin-lysine N-methyltransferase: 137944921; [histone H3]-lysine4 N-trimethyltransferase ATXR3: 137966703.
- 4-Trimethylammoniobutanal => 4-Trimethylammoniobutanoate. 4-Trimethylammoniobutanal + NAD+ + H2O <=> 4-Trimethylammoniobutanoate + NADH + H+ (R03283, EC 1.2.1.3). Catalysed by aldehyde dehydrogenase (NAD+): 137940371, 137958842; aldehyde dehydrogenase family 7 member A1: 137960103.
